A KEGG organism pathway
Organism: Francisella noatunensis subsp. noatunensis (Prokaryotes > Bacteria > other Gammaproteobacteria > Francisella)
Derived from the reference map by orthology, which does not show that the pathway is active here.

## Reactions
* Ubiquinone + NADH + H+ => Ubiquinol + NAD+. Ubiquinone + NADH + H+ + 4 H+ <=> Ubiquinol + NAD+ + 4 H+ (R11945, EC 7.1.1.2). Catalysed by NADH-quinone oxidoreductase subunit A: ndhC (FSC774_00365).

## Other genes on the map
* FSC774_00370: NADH-quinone oxidoreductase subunit
* FSC774_00375: NADH-quinone oxidoreductase subunit

This pathway is Oxidative phosphorylation - Francisella noatunensis subsp. noatunensis.
KEGG pathway fnn00190
Class: Metabolism > Energy metabolism

## Modules complete in this genome
* NADH:quinone oxidoreductase, prokaryotes (M00144)
* Succinate dehydrogenase, prokaryotes (M00149)
* F-type ATPase, prokaryotes and chloroplasts (M00157)
